Glycerolipid metabolism - Achromobacter mucicolens
KEGG pathway amui00561
Organism: Achromobacter mucicolens (Prokaryotes > Bacteria > Betaproteobacteria > Achromobacter)
Derived from the reference map by orthology, which does not show that the pathway is active here.
Only part of this genome's gene assignments is listed here.
Class: Metabolism > Lipid metabolism

Reactions:
1-Acyl-sn-glycerol 3-phosphate => Phosphatidate. Phosphatidate + CoA <=> 1-Acyl-sn-glycerol 3-phosphate + Acyl-CoA (R02241, EC 2.3.1.51). Catalysed by 1-acyl-sn-glycerol-3-phosphate acyltransferase: PE062_00905.
Glycerol => sn-Glycerol 3-phosphate. ATP + Glycerol <=> ADP + sn-Glycerol 3-phosphate (R00847, EC 2.7.1.30). Catalysed by glycerol kinase: glpK (PE062_26330).
Acyl phosphate + sn-Glycerol 3-phosphate => 1-Acyl-sn-glycerol 3-phosphate. Acyl phosphate + sn-Glycerol 3-phosphate <=> 1-Acyl-sn-glycerol 3-phosphate + Orthophosphate (R12241, EC 2.3.1.275). Catalysed by acyl phosphate:glycerol-3-phosphate acyltransferase: plsY (PE062_08950).
1,2-Diacyl-sn-glycerol => Phosphatidate. ATP + 1,2-Diacyl-sn-glycerol <=> ADP + Phosphatidate (R02240, EC 2.7.1.107). Catalysed by diacylglycerol kinase (ATP): PE062_19465.
Acyl-[acyl-carrier protein] => Acyl phosphate. Acyl-[acyl-carrier protein] + Orthophosphate <=> Acyl phosphate + Acyl-carrier protein (R12240, EC 2.3.1.274). Catalysed by phosphate acyltransferase: plsX (PE062_03000).
